Cysteine and methionine metabolism - Cottoperca gobio
KEGG pathway cgob00270
Organism: Cottoperca gobio (Eukaryotes > Animals > Fishes > other Teleostei)
Genes are placed on KEGG's reference pathway by orthology. The organism may not use every step.
Class: Metabolism > Amino acid metabolism

Cysteine and methionine are sulfur-containing amino acids. Cysteine is synthesized from serine through different pathways in different organism groups. In bacteria and plants, cysteine is converted from serine (via acetylserine) by transfer of hydrogen sulfide. In animals, methionine-derived homocysteine is used as sulfur source and its condensation product with serine (cystathionine) is converted to cysteine. Cysteine is metabolized to pyruvate in multiple routes. Methionine is an essential amino acid, which animals cannot synthesize. In bacteria and plants, methionine is synthesized from aspartate. S-Adenosylmethionine (SAM), synthesized from methionine and ATP, is a methyl group donor in many important transfer reactions including DNA methylation for regulation of gene expression. SAM may also be used to regenerate methionine in the methionine salvage pathway.

Methionine salvage pathway (module M00034, complete in this genome):
Step 1: L-Methionine => S-Adenosyl-L-methionine. Orthophosphate + Diphosphate + S-Adenosyl-L-methionine <=> ATP + L-Methionine + H2O (R00177, EC 2.5.1.6). Catalysed by S-adenosylmethionine synthetase: mat2b (115005675), 115025052, mat2ab (115013709), mat1a (115020181), mat2aa (115016641), mat2al (115016807).
Step 2: S-Adenosyl-L-methionine => S-Adenosylmethioninamine. S-Adenosyl-L-methionine + H+ <=> S-Adenosylmethioninamine + CO2 (R00178, EC 4.1.1.50). Catalysed by S-adenosylmethionine decarboxylase: amd1 (115003518).
Step 3: S-Adenosylmethioninamine => 5'-Methylthioadenosine. S-Adenosylmethioninamine + Putrescine <=> 5'-Methylthioadenosine + Spermidine (R01920, EC 2.5.1.16). Catalysed by spermidine synthase: srm (115010410).
Step 4: 5'-Methylthioadenosine => 5-Methylthio-D-ribose. Reaction R01401. No gene is listed for this step.
Step 5: 5-Methylthio-D-ribose => S-Methyl-5-thio-D-ribose 1-phosphate. Reaction R04143. No gene is listed for this step.
Alternative to steps 4-5: 5'-Methylthioadenosine => S-Methyl-5-thio-D-ribose 1-phosphate. 5'-Methylthioadenosine + Orthophosphate <=> Adenine + S-Methyl-5-thio-D-ribose 1-phosphate (R01402, EC 2.4.2.28). Catalysed by 5'-methylthioadenosine phosphorylase: mtap (115009651).
Step 6: S-Methyl-5-thio-D-ribose 1-phosphate <=> S-Methyl-5-thio-D-ribulose 1-phosphate (R04420, EC 5.3.1.23). Catalysed by methylthioribose-1-phosphate isomerase: mri1 (115007654).
Step 7: S-Methyl-5-thio-D-ribulose 1-phosphate => 2,3-Diketo-5-methylthiopentyl-1-phosphate. S-Methyl-5-thio-D-ribulose 1-phosphate <=> 2,3-Diketo-5-methylthiopentyl-1-phosphate + H2O (R07392, EC 4.2.1.109). Catalysed by methylthioribulose-1-phosphate dehydratase: apip (115006446).
Step 8: 2,3-Diketo-5-methylthiopentyl-1-phosphate => 2-Hydroxy-3-keto-5-methylthiopentenyl-1-phosphate. Reaction R07393. No gene is listed for this step.
Step 9: 2-Hydroxy-3-keto-5-methylthiopentenyl-1-phosphate => 1,2-Dihydroxy-5-(methylthio)pent-1-en-3-one. Reaction R07394. No gene is listed for this step.
Alternative to steps 8-9: 2,3-Diketo-5-methylthiopentyl-1-phosphate => 1,2-Dihydroxy-5-(methylthio)pent-1-en-3-one. 2,3-Diketo-5-methylthiopentyl-1-phosphate + H2O <=> 1,2-Dihydroxy-5-(methylthio)pent-1-en-3-one + Orthophosphate (R07395, EC 3.1.3.77). Catalysed by enolase-phosphatase E1: enoph1 (115017236).
Step 10: 1,2-Dihydroxy-5-(methylthio)pent-1-en-3-one => 4-Methylthio-2-oxobutanoic acid. 1,2-Dihydroxy-5-(methylthio)pent-1-en-3-one + Oxygen <=> 4-Methylthio-2-oxobutanoic acid + Formate (R07364, EC 1.13.11.54). Catalysed by 1,2-dihydroxy-3-keto-5-methylthiopentene dioxygenase: adi1 (115027065).
Step 11: 4-Methylthio-2-oxobutanoic acid => L-Methionine. 4-Methylthio-2-oxobutanoic acid + L-Glutamate <=> L-Methionine + 2-Oxoglutarate (R07396, EC 2.6.1.5). Catalysed by tyrosine aminotransferase: tat (115010010).

Methionine degradation (module M00035, complete in this genome):
Step 1: L-Methionine => S-Adenosyl-L-methionine. Reaction R00177 (mat2b, 115025052, mat2ab, mat1a, mat2aa, mat2al), as in step 1 of module M00034.
Step 2: S-Adenosyl-L-methionine => S-Adenosyl-L-homocysteine. S-Adenosyl-L-methionine + DNA cytosine <=> S-Adenosyl-L-homocysteine + 5-Methylcytosine in DNA (R04858, EC 2.1.1.37). Catalysed by DNA (cytosine-5)-methyltransferase 1: dnmt1 (115012611); DNA (cytosine-5)-methyltransferase 3: dnmt3ab (115027233), 115004001; DNA (cytosine-5)-methyltransferase 3B: 115010818, 115004966, dnmt3bb.1 (115011212).
Step 3: S-Adenosyl-L-homocysteine => L-Homocysteine. S-Adenosyl-L-homocysteine + H2O <=> Adenosine + L-Homocysteine (R00192, EC 3.13.2.1). Catalysed by adenosylhomocysteinase: 115005865, 115005866, 115007800, ahcy (115007900), 115008470, 115009379, ahcyl2b (115028316), ahcyl1 (115010516), 115004862.
Step 4: L-Serine + L-Homocysteine => L-Cystathionine. L-Serine + L-Homocysteine <=> L-Cystathionine + H2O (R01290, EC 4.2.1.22). Catalysed by cystathionine beta-synthase: cbsa (115018424).

Further reactions:
L-Cystathionine => L-Homocysteine. L-Cystathionine + H2O <=> L-Homocysteine + Ammonia + Pyruvate (R01286, EC 4.4.1.13). Catalysed by kynurenine---oxoglutarate transaminase / cysteine-S-conjugate beta-lyase / glutamine---phenylpyruvate transaminase: kyat3 (115006759).
L-Homocysteine => L-Methionine. 5-Methyltetrahydrofolate + L-Homocysteine <=> Tetrahydrofolate + L-Methionine (R00946, EC 2.1.1.13). Catalysed by 5-methyltetrahydrofolate--homocysteine methyltransferase: mtr (115024417).
L-Cystathionine <=> L-Cysteine. L-Cystathionine + H2O <=> L-Cysteine + Ammonia + 2-Oxobutanoate (R01001, EC 4.4.1.1). Catalysed by cystathionine gamma-lyase: cth (115006660).
4-Methylthio-2-oxobutanoic acid => L-Methionine. L-Methionine + H2O + Oxygen <=> 4-Methylthio-2-oxobutanoic acid + Ammonia + Hydrogen peroxide (R00648, EC 1.4.3.2). Catalysed by L-amino-acid oxidase: il4i1 (115017826), 115024066.
S-Adenosyl-L-methionine => S-Adenosyl-L-homocysteine. S-Adenosyl-L-methionine + Glycine <=> S-Adenosyl-L-homocysteine + Sarcosine (R00367, EC 2.1.1.20). Catalysed by glycine N-methyltransferase: gnmt (115027654).
S-Adenosylmethioninamine => 5'-Methylthioadenosine. S-Adenosylmethioninamine + Spermidine <=> 5'-Methylthioadenosine + Spermine (R02869, EC 2.5.1.22). Catalysed by spermine synthase: sms (115019225), 115013944.
1,2-Dihydroxy-5-(methylthio)pent-1-en-3-one => 3-(Methylthio)propanoate. 1,2-Dihydroxy-5-(methylthio)pent-1-en-3-one + Oxygen <=> 3-(Methylthio)propanoate + Formate + CO (R07363, EC 1.13.11.53). Catalysed by 1,2-dihydroxy-3-keto-5-methylthiopentene dioxygenase: adi1.
L-Homocysteine => L-Methionine. Betaine + L-Homocysteine <=> N,N-Dimethylglycine + L-Methionine (R02821, EC 2.1.1.5). Catalysed by betaine-homocysteine S-methyltransferase: 115013331, 115013368, 115013615, bhmt (115016357).
L-Homocysteine => L-Methionine. S-Methyl-L-methionine + L-Homocysteine <=> 2 L-Methionine (R11063, EC 2.1.1.10). Catalysed by homocysteine S-methyltransferase: 115006978, 115007003.
2-Oxobutanoate <=> (S)-2-Aminobutanoate. (S)-2-Aminobutanoate + 2-Oxoglutarate <=> 2-Oxobutanoate + L-Glutamate (R10991, EC 2.6.1.42). Catalysed by branched-chain amino acid aminotransferase: 115011757, bcat2 (115012587), bcat1 (115028535).
(S)-2-Aminobutanoate => gamma-L-Glutamyl-L-2-aminobutyrate. ATP + L-Glutamate + (S)-2-Aminobutanoate <=> ADP + Orthophosphate + gamma-L-Glutamyl-L-2-aminobutyrate (R10993, EC 6.3.2.2). Catalysed by glutamate---cysteine ligase catalytic subunit: gclc (115019946); glutamate---cysteine ligase regulatory subunit: gclm (115006563).
gamma-L-Glutamyl-L-2-aminobutyrate => Ophthalmate. ATP + gamma-L-Glutamyl-L-2-aminobutyrate + Glycine <=> ADP + Orthophosphate + Ophthalmate (R10994, EC 6.3.2.3). Catalysed by glutathione synthase: gss (115011406).
2-Oxobutanoate <=> (S)-2-Aminobutanoate. L-Alanine + 2-Oxobutanoate <=> Pyruvate + (S)-2-Aminobutanoate (R10992, EC 2.6.1.44). Catalysed by alanine-glyoxylate transaminase / (R)-3-amino-2-methylpropionate-pyruvate transaminase: agxt2 (115016801).
L-Cysteine <=> Pyruvate. L-Cysteine + H2O <=> Hydrogen sulfide + Pyruvate + Ammonia (R00782, EC 4.4.1.1, 4.4.1.13). Catalysed by kynurenine---oxoglutarate transaminase / cysteine-S-conjugate beta-lyase / glutamine---phenylpyruvate transaminase: kyat3; cystathionine gamma-lyase: cth.
L-Cysteine => 3-Sulfino-L-alanine. L-Cysteine + Oxygen <=> 3-Sulfino-L-alanine (R00893, EC 1.13.11.20). Catalysed by cysteine dioxygenase: cdo1 (115014013).
3-Sulfino-L-alanine => 3-Sulfinylpyruvate. 3-Sulfino-L-alanine + 2-Oxoglutarate <=> 3-Sulfinylpyruvate + L-Glutamate (R02619, EC 2.6.1.1). Catalysed by aspartate aminotransferase, cytoplasmic: got1l1 (115013666), got1 (115020030); aspartate aminotransferase, mitochondrial: got2 (115005117).
Mercaptopyruvate => 3-Mercaptolactate. 3-Mercaptolactate + NAD+ <=> Mercaptopyruvate + NADH + H+ (R03104, EC 1.1.1.27). Catalysed by L-lactate dehydrogenase: ldha (115009533), 115009604, ldhba (115028438).
Mercaptopyruvate => Pyruvate. Mercaptopyruvate + Thioredoxin <=> Hydrogen sulfide + Pyruvate + Thioredoxin disulfide (R03105, EC 2.8.1.2). Catalysed by thiosulfate/3-mercaptopyruvate sulfurtransferase: mpst (115012748), 115012749.
L-Cysteine <=> Mercaptopyruvate. L-Cysteine + 2-Oxoglutarate <=> Mercaptopyruvate + Glutamate (R00896, EC 2.6.1.1). Catalysed by aspartate aminotransferase, cytoplasmic: got1l1, got1; aspartate aminotransferase, mitochondrial: got2.
L-Cysteate <=> 3-Sulfopyruvate. L-Cysteate + 2-Oxoglutarate <=> 3-Sulfopyruvate + L-Glutamate (R02433, EC 2.6.1.1). Catalysed by aspartate aminotransferase, cytoplasmic: got1l1, got1; aspartate aminotransferase, mitochondrial: got2.
L-Cystine => Thiocysteine. L-Cystine + H2O <=> Pyruvate + Ammonia + Thiocysteine (R02408, EC 4.4.1.1, 4.4.1.13). Catalysed by kynurenine---oxoglutarate transaminase / cysteine-S-conjugate beta-lyase / glutamine---phenylpyruvate transaminase: kyat3; cystathionine gamma-lyase: cth.
L-Serine => Dehydroalanine. L-Serine <=> Dehydroalanine + H2O (R00590, EC 4.3.1.17). Catalysed by L-serine/L-threonine ammonia-lyase: sds (115013676), sdsl (115027377).
O-Phospho-L-serine <=> 3-Phosphonooxypyruvate. O-Phospho-L-serine + 2-Oxoglutarate <=> 3-Phosphonooxypyruvate + L-Glutamate (R04173, EC 2.6.1.52). Catalysed by phosphoserine aminotransferase: psat1 (115013180).
3-Phosphonooxypyruvate <=> 3-Phospho-D-glycerate. 3-Phospho-D-glycerate + NAD+ <=> 3-Phosphonooxypyruvate + NADH + H+ (R01513, EC 1.1.1.95). Catalysed by D-3-phosphoglycerate dehydrogenase / 2-oxoglutarate reductase: phgdh (115026154).
(2R)-3-Sulfolactate <=> 3-Sulfopyruvate. (2R)-3-Sulfolactate + NAD+ <=> 3-Sulfopyruvate + NADH + H+ (R07136, EC 1.1.1.37). Catalysed by malate dehydrogenase: mdh1 (115013278), mdh1ab (115020293); malate dehydrogenase: mdh2 (115021094).

Compounds on the reference map, across all species:
S-Adenosyl-L-methionine; S-Adenosyl-L-homocysteine; Pyruvate; L-Alanine; L-Aspartate; Glutathione; Sulfate; L-Serine; L-Methionine; Sulfite; L-Cysteine; 2-Oxobutanoate; L-Homocysteine; 5'-Methylthioadenosine; 3-Phospho-D-glycerate; L-Homoserine; Hydrogen sulfide; Methanethiol; L-Aspartate 4-semialdehyde; L-Cystine; L-Cysteate; 3-Sulfino-L-alanine; D-Cysteine; Mercaptopyruvate; O-Acetyl-L-serine; O-Phospho-L-serine; O-Acetyl-L-homoserine; O-Phospho-L-homoserine; O-Succinyl-L-homoserine; S-Adenosylmethioninamine; 4-Methylthio-2-oxobutanoic acid; 1-Aminocyclopropane-1-carboxylate; L-Homocystine; Thiocysteine; Dehydroalanine; L-Cystathionine; (S)-2-Aminobutanoate; L-Methionine S-oxide; 4-Phospho-L-aspartate; 5-Methylthio-D-ribose; N-Formylmethionine; 3-Phosphonooxypyruvate; S-Inosyl-L-homocysteine; S-Ribosyl-L-homocysteine; S-Methyl-5-thio-D-ribose 1-phosphate; S-Methyl-5-thio-D-ribulose 1-phosphate; Nicotianamine; Aminoacyl-L-methionine; S-Glutathionyl-L-cysteine; 3-Sulfinylpyruvate; 3-Sulfopyruvate; 3-Mercaptolactate; S-Sulfo-L-cysteine; Ethylene; 3-(Methylthio)propanoate; Sulfur dioxide; 1-Deoxy-D-xylulose 5-phosphate; HSO3-; (S)-3-Sulfolactate; (2R)-3-Sulfolactate; 1,2-Dihydroxy-5-(methylthio)pent-1-en-3-one; 2,3-Diketo-5-methylthiopentyl-1-phosphate; 2-Hydroxy-3-keto-5-methylthiopentenyl-1-phosphate; N-Acyl-L-homoserine lactone; 5'-S-Methyl-5'-thioinosine; gamma-L-Glutamyl-L-2-aminobutyrate; Ophthalmate; S-Methyl-1-thio-D-xylulose 5-phosphate

Modules complete in this genome:
Methionine degradation (M00035)
Methionine salvage pathway (M00034)
Cysteine biosynthesis, homocysteine + serine => cysteine (M00338)

Related pathways:
Glycolysis / Gluconeogenesis; Alanine, aspartate and glutamate metabolism; Glycine, serine and threonine metabolism; Valine, leucine and isoleucine biosynthesis; Taurine and hypotaurine metabolism; Glutathione metabolism; Pyruvate metabolism; Propanoate metabolism; Pantothenate and CoA biosynthesis; Terpenoid backbone biosynthesis; Sulfur metabolism
